A KEGG organism pathway
Organism: Mergibacter septicus (Prokaryotes > Bacteria > other Gammaproteobacteria > Mergibacter)
Derived from the reference map by orthology, which does not show that the pathway is active here.
Only part of this genome's gene assignments is listed here.

Genes
* rplK (CEP49_05125): large subunit ribosomal protein L11 [K02867]
* CEP49_05955: 50S ribosomal protein L15 [K02876]
* CEP49_05880: 50S ribosomal protein L16 [K02878]
* rplQ (CEP49_05990): large subunit ribosomal protein L17 [K02879]
* rplU (CEP49_04655): large subunit ribosomal protein L21 [K02888]
* rplV (CEP49_05870): large subunit ribosomal protein L22 [K02890]
* rpmA (CEP49_04650): large subunit ribosomal protein L27 [K02899]
* rpmE (CEP49_04935): large subunit ribosomal protein L31 [K02909]
* rpmG (CEP49_07690): large subunit ribosomal protein L33 [K02913]
* rpmH (CEP49_07905): large subunit ribosomal protein L34 [K02914]
* CEP49_05975: 30S ribosomal protein S11 [K02948]
* rpsQ (CEP49_05890): small subunit ribosomal protein S17 [K02961]
* rpsR (CEP49_04345): small subunit ribosomal protein S18 [K02963]
* CEP49_05865: 30S ribosomal protein S19 [K02965]
* rpsB (CEP49_04435): small subunit ribosomal protein S2 [K02967]
* rpsE (CEP49_05945): small subunit ribosomal protein S5 [K02988]
* rpsH (CEP49_05930): small subunit ribosomal protein S8 [K02994]

Name of this pathway: Ribosome - Mergibacter septicus
KEGG pathway msep03010
Class: Genetic Information Processing > Translation
